L-lysine biosynthesis via DAP pathway in Thermochaetoides thermophila DSM 1495

Class: Amino-acid biosynthesis. Proteins placed by automatic annotation (unreviewed entries).

Sub-pathway: (S)-tetrahydrodipicolinate from L-aspartate
Step 2 of 4: aspartate-semialdehyde dehydrogenase (EC 1.2.1.11). Genes: CTHT_0014710 (G0S1T1)
  L-aspartate 4-semialdehyde + phosphate + NADP(+) = 4-phospho-L-aspartate + NADPH + H(+) [RHEA:24284]
